UDP-N-acetyl-alpha-D-glucosamine biosynthesis in Vagococcus fluvialis bH819

Class: Nucleotide-sugar biosynthesis. Proteins placed by automatic annotation (unreviewed entries).

Sub-pathway: UDP-N-acetyl-alpha-D-glucosamine from N-acetyl-alpha-D-glucosamine 1-phosphate
Step 1 of 1: UDP-N-acetylglucosamine diphosphorylase (EC 2.7.7.23); glucosamine-1-phosphate N-acetyltransferase (EC 2.3.1.157). Genes: glmU (FM121_02935, A0A1X6WL24)
  N-acetyl-alpha-D-glucosamine 1-phosphate + UTP + H(+) = UDP-N-acetyl-alpha-D-glucosamine + diphosphate [RHEA:13509]
  alpha-D-glucosamine 1-phosphate + acetyl-CoA = N-acetyl-alpha-D-glucosamine 1-phosphate + CoA + H(+) [RHEA:13725]
